NAD(+) biosynthesis in Stylonychia lemnae

Class: Cofactor biosynthesis. Proteins placed by automatic annotation (unreviewed entries).

Sub-pathway: NAD(+) from deamido-NAD(+) (L-Gln route)
Step 1 of 1: NAD(+) synthase (glutamine-hydrolyzing) (EC 6.3.5.1). Genes: Contig7687.g8196 (STYLEM_2317, A0A077ZXT9)
  deamido-NAD(+) + L-glutamine + ATP + H2O = L-glutamate + AMP + diphosphate + NAD(+) + H(+) [RHEA:24384]

Sub-pathway: nicotinate D-ribonucleotide from nicotinate
Step 1 of 1: nicotinate phosphoribosyltransferase (EC 6.3.4.21). Genes: Contig18387.g19528 (STYLEM_645, A0A077ZP05)
  5-phospho-alpha-D-ribose 1-diphosphate + nicotinate + ATP + H2O = nicotinate beta-D-ribonucleotide + ADP + phosphate + diphosphate [RHEA:36163]

Sub-pathway: quinolinate from L-kynurenine
Step 2 of 3: kynureninase (EC 3.7.1.3). Genes: Contig19530.g20706 (STYLEM_20140, A0A078BCQ3)
  3-hydroxy-L-kynurenine + H2O = 3-hydroxyanthranilate + L-alanine + H(+) [RHEA:25143]
  L-kynurenine + H2O = anthranilate + L-alanine + H(+) [RHEA:16813]
